# Pentose and glucuronate interconversions - Mandrillus leucophaeus (drill)
KEGG pathway mleu00040
Organism: Mandrillus leucophaeus (drill) (Eukaryotes > Animals > Mammals > Primates)
Genes are placed on KEGG's reference pathway by orthology. The organism may not use every step.
Class: Metabolism > Carbohydrate metabolism

Glucuronate pathway (uronate pathway) (module M00014, complete in this genome):
1. UDP-glucose <=> UDP-glucuronate. UDP-glucose + H2O + 2 NAD+ <=> UDP-glucuronate + 2 NADH + 2 H+ (R00286, EC 1.1.1.22). Catalysed by UDPglucose 6-dehydrogenase: UGDH (105542150).
2. UDP-glucuronate <=> beta-D-Glucuronoside. UDP-glucuronate + ROH <=> UDP + beta-D-Glucuronoside (R01383, EC 2.4.1.17). Catalysed by glucuronosyltransferase: 105528584, 105530348, 105530351, 105530352, UGT2A3 (105530354), 105530355, 105530356, 105533285, 105533286, 105539813, 105539817, 105539862, 105541223.
3. beta-D-Glucuronoside => D-Glucuronate. H2O + beta-D-Glucuronoside <=> D-Glucuronate + Alcohol (R01478, EC 3.2.1.31). Catalysed by beta-glucuronidase: GUSB (105548735); klotho: KL (105552234).
4. D-Glucuronate <=> L-Gulonate. L-Gulonate + NADP+ <=> D-Glucuronate + NADPH + H+ (R01481, EC 1.1.1.2). Catalysed by alcohol dehydrogenase (NADP+): AKR1A1 (105555103).
5. L-Gulonate <=> 3-Dehydro-L-gulonate. L-Gulonate + NAD+ <=> 3-Dehydro-L-gulonate + NADH + H+ (R02640, EC 1.1.1.45). Catalysed by L-gulonate 3-dehydrogenase: CRYL1 (105537044).
6. 3-Dehydro-L-gulonate <=> L-Xylulose. Reaction R01905. No gene is listed for this step.
7. L-Xylulose <=> Xylitol. Xylitol + NADP+ <=> L-Xylulose + NADPH + H+ (R01904, EC 1.1.1.10). Catalysed by L-xylulose reductase: DCXR (105531592).
8. Xylitol <=> D-Xylulose. Xylitol + NAD+ <=> D-Xylulose + NADH + H+ (R01896, EC 1.1.1.14). Catalysed by L-iditol 2-dehydrogenase: SORD (105548188).
9. D-Xylulose <=> D-Xylulose 5-phosphate. ATP + D-Xylulose <=> ADP + D-Xylulose 5-phosphate (R01639, EC 2.7.1.17). Catalysed by xylulokinase: XYLB (105553425).

Further reactions:
- D-Glucose 1-phosphate => UDP-glucose. UTP + D-Glucose 1-phosphate <=> Diphosphate + UDP-glucose (R00289, EC 2.7.7.9). Catalysed by UTP--glucose-1-phosphate uridylyltransferase: UGP2 (105544715).
- Xylitol <=> D-Xylose. Xylitol + NADP+ <=> D-Xylose + NADPH + H+ (R01431, EC 1.1.1.21). Catalysed by aldehyde reductase: 105534693, 105534694, 105538411, 105539937, AKR1B10 (105550908).
- D-Xylose => D-Xylonolactone. D-Xylose + NADP+ <=> D-Xylonolactone + NADPH + H+ (R01430, EC 1.1.1.179). Catalysed by dihydrodiol dehydrogenase / D-xylose 1-dehydrogenase (NADP): DHDH (105539166).
- D-Ribulose 5-phosphate <=> D-Xylulose 5-phosphate (R01529, EC 5.1.3.1). Catalysed by ribulose-phosphate 3-epimerase: RPE (105529402).
- D-Ribulose <=> D-Ribulose 5-phosphate. ATP + D-Ribulose <=> ADP + D-Ribulose 5-phosphate (R01526, EC 2.7.1.47). Catalysed by D-ribulokinase: FGGY (105534926).
- L-Arabitol <=> L-Arabinose. L-Arabitol + NAD+ <=> L-Arabinose + NADH + H+ (R01758, EC 1.1.1.21). Catalysed by aldehyde reductase: 105534693, 105534694, 105538411, 105539937, AKR1B10.
- L-Arabitol <=> L-Arabinose. L-Arabitol + NADP+ <=> L-Arabinose + NADPH + H+ (R01759, EC 1.1.1.21). Catalysed by aldehyde reductase: 105534693, 105534694, 105538411, 105539937, AKR1B10.
- D-Ribitol 5-phosphate <=> CDP-ribitol. CTP + D-Ribitol 5-phosphate <=> Diphosphate + CDP-ribitol (R02921, EC 2.7.7.40). Catalysed by D-ribitol-5-phosphate cytidylyltransferase: CRPPA (105542409).

Modules complete in this genome:
- Glucuronate pathway (uronate pathway) (M00014)
